IMP biosynthesis via de novo pathway in Mycolicibacterium neoaurum VKM Ac-1815D

Class: Purine metabolism. Proteins placed by automatic annotation (unreviewed entries).

Sub-pathway: IMP from 5-formamido-1-(5-phospho-D-ribosyl)imidazole-4-carboxamide
Step 1 of 1: IMP cyclohydrolase (EC 3.5.4.10); phosphoribosylaminoimidazolecarboxamide formyltransferase (EC 2.1.2.3). Genes: purH (D174_22475, V5XIA7)
  IMP + H2O = 5-formamido-1-(5-phospho-D-ribosyl)imidazole-4-carboxamide [RHEA:18445]
  (6R)-10-formyltetrahydrofolate + 5-amino-1-(5-phospho-beta-D-ribosyl)imidazole-4-carboxamide = 5-formamido-1-(5-phospho-D-ribosyl)imidazole-4-carboxamide + (6S)-5,6,7,8-tetrahydrofolate [RHEA:22192]

Sub-pathway: N(1)-(5-phospho-D-ribosyl)glycinamide from 5-phospho-alpha-D-ribose 1-diphosphate
Step 1 of 2: amidophosphoribosyltransferase (EC 2.4.2.14). Genes: purF (D174_23645, V5XG00)
  5-phospho-beta-D-ribosylamine + L-glutamate + diphosphate = 5-phospho-alpha-D-ribose 1-diphosphate + L-glutamine + H2O [RHEA:14905]
Step 2 of 2: phosphoribosylamine--glycine ligase (EC 6.3.4.13). Genes: purD (D174_23805, V5XH84)
  5-phospho-beta-D-ribosylamine + glycine + ATP = N(1)-(5-phospho-beta-D-ribosyl)glycinamide + ADP + phosphate + H(+) [RHEA:17453]

Sub-pathway: N(2)-formyl-N(1)-(5-phospho-D-ribosyl)glycinamide from N(1)-(5-phospho-D-ribosyl)glycinamide (10-formyl THF route)
Step 1 of 1: phosphoribosylglycinamide formyltransferase 1 (EC 2.1.2.2). Genes: purN (D174_22480, V5XFE1)
  N(1)-(5-phospho-beta-D-ribosyl)glycinamide + (6R)-10-formyltetrahydrofolate = N(2)-formyl-N(1)-(5-phospho-beta-D-ribosyl)glycinamide + (6S)-5,6,7,8-tetrahydrofolate + H(+) [RHEA:15053]

Sub-pathway: N(2)-formyl-N(1)-(5-phospho-D-ribosyl)glycinamide from N(1)-(5-phospho-D-ribosyl)glycinamide (formate route)
Step 1 of 1: phosphoribosylglycinamide formyltransferase 2 (EC 6.3.1.21). Genes: purT (D174_21590, V5XG43)
  N(1)-(5-phospho-beta-D-ribosyl)glycinamide + formate + ATP = N(2)-formyl-N(1)-(5-phospho-beta-D-ribosyl)glycinamide + ADP + phosphate + H(+) [RHEA:24829]

Sub-pathway: 5-amino-1-(5-phospho-D-ribosyl)imidazole from N(2)-formyl-N(1)-(5-phospho-D-ribosyl)glycinamide
Step 1 of 2: phosphoribosylformylglycinamidine synthase (EC 6.3.5.3). Genes: purL (D174_23670, V5XG07), purS (D174_23710, V5XHQ3)
  N(2)-formyl-N(1)-(5-phospho-beta-D-ribosyl)glycinamide + L-glutamine + ATP + H2O = 2-formamido-N(1)-(5-O-phospho-beta-D-ribosyl)acetamidine + L-glutamate + ADP + phosphate + H(+) [RHEA:17129]
Step 1 of 2: phosphoribosylformylglycinamidine synthase (EC 6.3.5.3); glutaminase (EC 3.5.1.2). Genes: purQ (D174_23705, V5XH66)
  N(2)-formyl-N(1)-(5-phospho-beta-D-ribosyl)glycinamide + L-glutamine + ATP + H2O = 2-formamido-N(1)-(5-O-phospho-beta-D-ribosyl)acetamidine + L-glutamate + ADP + phosphate + H(+) [RHEA:17129]
  L-glutamine + H2O = L-glutamate + NH4(+) [RHEA:15889]
Step 2 of 2: phosphoribosylformylglycinamidine cyclo-ligase (EC 6.3.3.1). Genes: purM (D174_23635, V5XHN9)
  2-formamido-N(1)-(5-O-phospho-beta-D-ribosyl)acetamidine + ATP = 5-amino-1-(5-phospho-beta-D-ribosyl)imidazole + ADP + phosphate + H(+) [RHEA:23032]

Sub-pathway: 5-amino-1-(5-phospho-D-ribosyl)imidazole-4-carboxylate from 5-amino-1-(5-phospho-D-ribosyl)imidazole (N5-CAIR route)
Step 1 of 2: 5-(carboxyamino)imidazole ribonucleotide synthase (EC 6.3.4.18). Genes: purK (D174_08365, V5XB25)
  5-amino-1-(5-phospho-beta-D-ribosyl)imidazole + hydrogencarbonate + ATP = 5-carboxyamino-1-(5-phospho-D-ribosyl)imidazole + ADP + phosphate + 2 H(+) [RHEA:19317]
Step 2 of 2: 5-(carboxyamino)imidazole ribonucleotide mutase (EC 5.4.99.18). Genes: purE (D174_08370, V5X832)
  5-carboxyamino-1-(5-phospho-D-ribosyl)imidazole + H(+) = 5-amino-1-(5-phospho-D-ribosyl)imidazole-4-carboxylate [RHEA:13193]

Sub-pathway: 5-amino-1-(5-phospho-D-ribosyl)imidazole-4-carboxamide from 5-amino-1-(5-phospho-D-ribosyl)imidazole-4-carboxylate
Step 1 of 2: phosphoribosylaminoimidazolesuccinocarboxamide synthase (EC 6.3.2.6). Genes: purC (D174_23745, V5XG22)
  5-amino-1-(5-phospho-D-ribosyl)imidazole-4-carboxylate + L-aspartate + ATP = (2S)-2-[5-amino-1-(5-phospho-beta-D-ribosyl)imidazole-4-carboxamido]succinate + ADP + phosphate + 2 H(+) [RHEA:22628]
Step 2 of 2: adenylosuccinate lyase (EC 4.3.2.2). Genes: D174_23785 (V5XHR5)
  (2S)-2-[5-amino-1-(5-phospho-beta-D-ribosyl)imidazole-4-carboxamido]succinate = 5-amino-1-(5-phospho-beta-D-ribosyl)imidazole-4-carboxamide + fumarate [RHEA:23920]
  N(6)-(1,2-dicarboxyethyl)-AMP = fumarate + AMP [RHEA:16853]

Sub-pathway: formate from 10-formyl-5,6,7,8-tetrahydrofolate
Step 1 of 1: formyltetrahydrofolate deformylase (EC 3.5.1.10). Genes: purU (D174_14425, V5XCG7)
  (6R)-10-formyltetrahydrofolate + H2O = (6S)-5,6,7,8-tetrahydrofolate + formate + H(+) [RHEA:19833]
